Purine salvage in Alloyangia pacifica YSBP01

Genome GCF_003111685.1 (Alphaproteobacteria); 5 of 5 orthologous groups present.

- DeoD, Purine-nucleoside phosphorylase (COG0813; EC 2.4.2.1): CEW88_RS11120 (WP_108966792.1, 234 aa)
- XapA, Purine nucleoside phosphorylase (COG0005; EC 2.4.2.1): CEW88_RS10655 (WP_108966633.1, 290 aa)
- Apt, Adenine/guanine phosphoribosyltransferases (COG0503; EC 2.4.2.7): CEW88_RS10665 (WP_108966637.1, 179 aa)
- HptA, Hypoxanthine-guanine phosphoribosyltransferase (COG0634; EC 2.4.2.8): CEW88_RS08225 (WP_108965817.1, 184 aa)
- Hpt1, Hypoxanthine phosphoribosyltransferase (COG2236; EC  2.4.2.8;EC 2.4.2.22): CEW88_RS07595 (WP_108967619.1, 169 aa)
